A KEGG organism pathway
Organism: Paraburkholderia dioscoreae (Prokaryotes > Bacteria > Betaproteobacteria > Paraburkholderia)
Derived from the reference map by orthology, which does not show that the pathway is active here.

## Genes
  ppiA (PDMSB3_2661): peptidyl-prolyl cis-trans isomerase A (rotamase A) [K03767; EC 5.2.1.8]

Name of this pathway: Viral life cycle - HIV-1 - Paraburkholderia dioscoreae
KEGG pathway pdio03250
Class: Genetic Information Processing > Information processing in viruses
